Nuclear Receptor transcription pathway

Organism: Gallus gallus
Source: Reactome R-GGA-383280; GO: transcription initiation at RNA polymerase II promoter (GO:0006367)

Inferred computationally, by protein orthology, from the curated human pathway; names of forms and residue numbers follow that pathway's proteins.

Parent pathway: Generic Transcription Pathway

Steps (the source gives no order):

(1) Formation of NR-NCOR Corepressor Complex
Inputs: NR + NCOR1, NCOR2
Outputs: NR-NCOR CoRepressor Complex
Location: nucleoplasm
Where:
  NR = any of NR0B2, NR1D2, VDR, NR2C2, NR2F1, NR2F6, PGR, NR4A2, NRBP1 (NEK4), NR4A1, AR, ESR1, ESR2, ESRRG, HNF4A, HNF4G, RORA, RORB, RORC, PPARA, PPARD, PPARG(1-505), RXRA, RXRG, RARA, RARB, ESRRB, THRA, THRB, NR5A1, DAX1, NR1H3-1, FXR, NR1I3-1, PNR, NR3C2-1, NR4A3-1, NR5A2-1, NR6A1-1, NRBF2-1, NR2C1, NR2E1, NR3C1-1
  NCOR1, NCOR2 = any of NCOR1, NCOR2
  NR-NCOR CoRepressor Complex = complex of NR, NCOR1, NCOR2
PMID: 15896744, 15175151, 10235266, 16751179, 11865025

(2) Formation of NR-MED1 Coactivator Complex
Inputs: NR + MED1
Outputs: NR-MED1 Coactivator Complex
Location: nucleoplasm
Where:
  NR-MED1 Coactivator Complex = complex of NR, MED1
PMID: 15896744, 9653119, 10542397, 15175151, 10235266, 16751179, 11865025

Genes (46): AR, DAX1, ESR1, ESR2, ESRRB, ESRRG, FXR, HNF4A, HNF4G, MED1, NCOR1, NCOR2, NEK4, NR0B2, NR1D2, NR1H3, NR1I3, NR2C1, NR2C2, NR2E1, NR2F1, NR2F6, NR3C1, NR3C2, NR4A1, NR4A2, NR4A3, NR5A1, NR5A2, NR6A1, NRBF2, PGR, PNR, PPARA, PPARD, PPARG, RARA, RARB, RORA, RORB, RORC, RXRA, RXRG, THRA, THRB, VDR